Transport, Outer Membrane Porin in Niastella koreensis GR20 10
Subsystem of EMBL GEMs Niastella koreensis GR20 10, a genome-scale metabolic model of Niastella koreensis GR20 10. It holds 85 reactions and 5 genes.
The model file names no subsystems; reactions are grouped by the subsystem or pathway that their identifiers have in BiGG, VMH, KEGG or MetaCyc, so a group may be only a fragment of its pathway.

1. 3 hydroxyphenylacetic acid transport via diffusion extracellular to periplasm (3hoxpactex)
   3 Hydroxyphenylacetic acid [extracellular space] <-> 3 Hydroxyphenylacetic acid [periplasm]
   Genes: WP_014219885.1

2. 4-hydroxy-benzyl alcohol transport via diffusion (extracellular to periplasm) (4HBAtex)
   4-Hydroxy-benzyl alcohol [extracellular space] <-> 4-Hydroxy-benzyl alcohol [periplasm]
   Genes: WP_014216569.1 or WP_014222534.1

3. 5-Dehydro-D-gluconate transport via diffusion (extracellular to periplasm) (5DGLCNtex)
   5-Dehydro-D-gluconate [extracellular space] <-> 5-Dehydro-D-gluconate [periplasm]

4. Acetate transport via diffusion (extracellular to periplasm) (ACtex)
   Acetate [extracellular space] <-> Acetate [periplasm]
   Genes: WP_014216569.1 or WP_014222534.1

5. Adenine transport via diffusion (extracellular to periplasm) (ADEtex)
   Adenine [extracellular space] <-> Adenine [periplasm]

6. Alpha-ketoglutarate transport via diffusion (extracellular to periplasm) (AKGtex)
   2-Oxoglutarate [extracellular space] <-> 2-Oxoglutarate [periplasm]

7. D-alanyl-D-alanine (DalaDala) transport via diffusion (extracellular to periplasm) (ALAALAtex)
   D-Alanyl-D-alanine [extracellular space] <-> D-Alanyl-D-alanine [periplasm]

8. L-arabinose transport via diffusion (extracellular to periplasm) (ARBtex)
   L-Arabinose [extracellular space] <-> L-Arabinose [periplasm]

9. L-asparagine transport via diffusion (extracellular to periplasm) (ASNtex)
   L-Asparagine [extracellular space] <-> L-Asparagine [periplasm]

10. Arsenite transport via diffusion (extracellular to periplasm) (ASO3tex)
   Arsenite [extracellular space] <-> Arsenite [periplasm]

11. L-aspartate transport via diffusion (extracellular to periplasm) (ASPtex)
   L-Aspartate [extracellular space] <-> L-Aspartate [periplasm]

12. Butyrate transport via diffusion (extracellular to periplasm) (BUTtex)
   Butyrate (n-C4:0) [extracellular space] <-> Butyrate (n-C4:0) [periplasm]
   Genes: WP_014216569.1 or WP_014222534.1

13. Calcium (Ca+2) transport via diffusion (extracellular to periplasm) (CA2tex), EC 3.6.3.8
   Calcium [extracellular space] <-> Calcium [periplasm]
   Genes: WP_014216569.1 or WP_014222534.1

14. Cadmium (Cd+2) transport via diffusion (extracellular to periplasm) (CD2tex)
   Cadmium [extracellular space] <-> Cadmium [periplasm]
   Genes: WP_014216569.1 or WP_014222534.1

15. L-Cysteinylglycine transport via diffusion (extracellular to periplasm) (CGLYtex)
   Cys-Gly [extracellular space] <-> Cys-Gly [periplasm]

16. Cellobiose transport transport via diffusion extracellular to periplasm (CLBtex)
   Cellobiose [extracellular space] <-> Cellobiose [periplasm]
   Genes: WP_014219885.1

17. Cellobiose transport via permease (CLBtpp)
   Cellobiose [periplasm] -> Cellobiose [cytosol]

18. Chloride (Cl-1) transport via diffusion (extracellular to periplasm) (CLtex)
   Chloride [extracellular space] <-> Chloride [periplasm]
   Genes: WP_014216569.1 or WP_014222534.1

19. CO2 transport via diffusion (extracellular to periplasm) (CO2tex)
   CO2 [extracellular space] <-> CO2 [periplasm]
   Genes: WP_014216569.1 or WP_014222534.1

20. Cobalt (Co+2) transport via diffusion (extracellular to periplasm) (COBALT2tex)
   Co2+ [extracellular space] <-> Co2+ [periplasm]
   Genes: WP_014216569.1 or WP_014222534.1

21. L-carnitine transport via diffusion (extracellular to periplasm) (CRNtex)
   L-Carnitine [extracellular space] <-> L-Carnitine [periplasm]

22. Copper (Cu+2) transport via diffusion (extracellular to periplasm) (CU2tex)
   Cu2+ [extracellular space] <-> Cu2+ [periplasm]
   Genes: WP_014216569.1 or WP_014222534.1

23. Copper (Cu+1) transport via diffusion (extracellular to periplasm) (CUtex)
   Cu+ [extracellular space] <-> Cu+ [periplasm]
   Genes: WP_014216569.1 or WP_014222534.1

24. L-cysteine transport via diffusion (extracellular to periplasm) (CYStex)
   L-Cysteine [extracellular space] <-> L-Cysteine [periplasm]

25. D-Alanine transport via diffusion (extracellular to periplasm) (DALAtex)
   D-Alanine [extracellular space] <-> D-Alanine [periplasm]

26. D-arabinose transport via diffusion (extracellular to periplasm) (DARBtex)
   D Arabinose [extracellular space] <-> D Arabinose [periplasm]
   Genes: WP_014219885.1

27. Deoxyguanosine transport via diffusion (extracellular to periplasm) (DGSNtex)
   Deoxyguanosine [extracellular space] <-> Deoxyguanosine [periplasm]

28. Deoxyinosine transport via diffusion (extracellular to periplasm) (DINStex)
   Deoxyinosine [extracellular space] <-> Deoxyinosine [periplasm]

29. Ethanol transport via diffusion (extracellular to periplasm) (ETOHtex)
   Ethanol [extracellular space] <-> Ethanol [periplasm]
   Genes: WP_014216569.1 or WP_014222534.1

30. Iron (II) transport via diffusion (extracellular to periplasm) (FE2tex)
   Fe2+ [extracellular space] <-> Fe2+ [periplasm]
   Genes: WP_014216569.1 or WP_014222534.1

31. Iron (III) transport via diffusion (extracellular to periplasm) (FE3tex)
   Fe3+ [extracellular space] <-> Fe3+ [periplasm]
   Genes: WP_014216569.1 or WP_014222534.1

32. Formate transport via diffusion (extracellular to periplasm) (FORtex)
   Formate [extracellular space] <-> Formate [periplasm]
   Genes: WP_014216569.1 or WP_014222534.1

33. L-fucose transport via diffusion (extracellular to periplasm) (FUCtex)
   L-Fucose [extracellular space] <-> L-Fucose [periplasm]

34. Fumarate transport via diffusion (extracellular to periplasm) (FUMtex)
   Fumarate [extracellular space] <-> Fumarate [periplasm]

35. D-glucose 1-phosphate transport via diffusion (G1Ptex)
   D-Glucose 1-phosphate [extracellular space] <-> D-Glucose 1-phosphate [periplasm]

36. Glycero-3-phosphoethanolamine transport via diffusion (extracellular to periplasm) (G3PEtex)
   Sn-Glycero-3-phosphoethanolamine [extracellular space] <-> Sn-Glycero-3-phosphoethanolamine [periplasm]

37. D-galactose 1-phosphate transport via diffusion (extracellular to periplasm) (GAL1Ptex)
   Alpha-D-Galactose 1-phosphate [extracellular space] <-> Alpha-D-Galactose 1-phosphate [periplasm]

38. Beta D-galactose transport via diffusion (extracellular to periplasm) (GALBDtex)
   Beta D-Galactose [extracellular space] <-> Beta D-Galactose [periplasm]

39. D-galactose transport via diffusion (extracellular to periplasm) (GALtex)
   D-Galactose [extracellular space] <-> D-Galactose [periplasm]

40. D-galacturonate transport via diffusion (extracellular to periplasm) (GALURtex)
   D-Galacturonate [extracellular space] <-> D-Galacturonate [periplasm]
   Genes: WP_014216569.1 or WP_014222534.1

41. D-glucuronat transport via diffusion (extracellular to periplasm) (GLCURtex)
   D-Glucuronate [extracellular space] <-> D-Glucuronate [periplasm]
   Genes: WP_014216569.1 or WP_014222534.1

42. L-glutamine transport via diffusion (extracellular to periplasm) (GLNtex)
   L-Glutamine [extracellular space] <-> L-Glutamine [periplasm]

43. Glycerol transport via diffusion (extracellular to periplasm) (GLYCtex)
   Glycerol [extracellular space] <-> Glycerol [periplasm]
   Genes: WP_014216569.1 or WP_014222534.1

44. Guanosine transport via diffusion (extracellular to periplasm) (GSNtex)
   Guanosine [extracellular space] <-> Guanosine [periplasm]

45. Glutathione transport via diffusion (extracellular to periplasm) (GTHRDtex)
   Reduced glutathione [extracellular space] <-> Reduced glutathione [periplasm]

46. H2O transport via diffusion (extracellular to periplasm) (H2Otex)
   H2O [extracellular space] <-> H2O [periplasm]
   Genes: WP_014216569.1 or WP_014217773.1 or WP_014219037.1 or WP_014222534.1 (can also be spontaneous)

47. H2s transport via diffusion (extracellular to periplasm) (H2Stex)
   Hydrogen sulfide [extracellular space] <-> Hydrogen sulfide [periplasm]

48. Hydrogen transport via diffusion (extracellular to periplasm) (H2tex)
   H2 [extracellular space] <-> H2 [periplasm]
   Genes: WP_014216569.1 or WP_014222534.1

49. Proton transport via diffusion (extracellular to periplasm) (Htex)
   H+ [extracellular space] <-> H+ [periplasm]
   Genes: WP_014216569.1 or WP_014222534.1

50. Hypoxanthine transport via diffusion (extracellular to periplasm) (HYXNtex)
   Hypoxanthine [extracellular space] <-> Hypoxanthine [periplasm]
   Genes: WP_014216569.1 or WP_014222534.1

51. L-idonate transport via diffusion (extracellular to periplasm) (IDONtex)
   L-Idonate [extracellular space] <-> L-Idonate [periplasm]

52. L-isoleucine transport via diffusion (extracellular to periplasm) (ILEtex)
   L-Isoleucine [extracellular space] <-> L-Isoleucine [periplasm]
   Genes: WP_014216569.1 or WP_014222534.1

53. Inositol transport via diffusion (extracellular to periplasm) (INSTtex)
   Myo-Inositol [extracellular space] <-> Myo-Inositol [periplasm]

54. Potassium transport via diffusion (extracellular to periplasm) (Ktex)
   Potassium [extracellular space] <-> Potassium [periplasm]
   Genes: WP_014216569.1 or WP_014222534.1

55. L-leucine transport via diffusion (extracellular to periplasm) (LEUtex)
   L-Leucine [extracellular space] <-> L-Leucine [periplasm]
   Genes: WP_014216569.1 or WP_014222534.1

56. L-lysine transport via diffusion (extracellular to periplasm) (LYStex)
   L-Lysine [extracellular space] <-> L-Lysine [periplasm]
   Genes: WP_014216569.1 or WP_014222534.1

57. L-Lyxose transport via diffusion (extracellular to periplasm) (LYXtex)
   L-Lyxose [extracellular space] <-> L-Lyxose [periplasm]

58. Malate transport via diffusion (extracellular to periplasm) (MALtex)
   L-Malate [extracellular space] <-> L-Malate [periplasm]

59. Melibiose transport via diffusion (extracellular to periplasm) (MELIBtex)
   Melibiose [extracellular space] <-> Melibiose [periplasm]

60. Methanol transport via diffusion (extracellular to periplasm) (MEOHtex)
   Methanol [extracellular space] <-> Methanol [periplasm]
   Genes: WP_014216569.1 or WP_014222534.1

61. Magnesium (Mg+2) transport via diffusion (extracellular to periplasm) (MG2tex)
   Magnesium [extracellular space] <-> Magnesium [periplasm]
   Genes: WP_014216569.1 or WP_014222534.1

62. Manganese (Mn+2) transport via diffusion (extracellular to periplasm) (MNtex)
   Mn2+ [extracellular space] <-> Mn2+ [periplasm]
   Genes: WP_014216569.1 or WP_014222534.1

63. Molybdate transport via diffusion (extracellular to periplasm) (MOBDtex)
   Molybdate [extracellular space] <-> Molybdate [periplasm]
   Genes: WP_014216569.1 or WP_014222534.1

64. Sodium transport via diffusion (extracellular to periplasm) (NAtex)
   Sodium [extracellular space] <-> Sodium [periplasm]
   Genes: WP_014216569.1 or WP_014222534.1

65. Ammonia transport via diffusion (extracellular to periplasm) (NH4tex)
   Ammonium [extracellular space] <-> Ammonium [periplasm]
   Genes: WP_014216569.1 or WP_014222534.1 (can also be spontaneous)

66. Nickel transport via diffusion (extracellular to periplasm) (NI2tex)
   Nickel [extracellular space] <-> Nickel [periplasm]
   Genes: WP_014216569.1 or WP_014222534.1

67. Nitrite transport via diffusion (extracellular to periplasm) (NO2tex)
   Nitrite [extracellular space] <-> Nitrite [periplasm]
   Genes: WP_014216569.1 or WP_014222534.1

68. Nitrate transport via diffusion (extracellular to periplasm) (NO3tex)
   Nitrate [extracellular space] <-> Nitrate [periplasm]
   Genes: WP_014216569.1 or WP_014222534.1

69. Oxaloacetate transport via diffusion extracellular to periplasm (OAAtex), EC 5.3.2.2
   Oxaloacetate [extracellular space] <-> Oxaloacetate [periplasm]

70. Orotate transport via diffusion (extracellular to periplasm) (OROTtex)
   Orotate [extracellular space] <-> Orotate [periplasm]

71. Phosphate transport via diffusion (extracellular to periplasm) (PItex)
   Phosphate [extracellular space] <-> Phosphate [periplasm]
   Genes: WP_014216569.1 or WP_014222534.1

72. Propionate transport via diffusion (PPAtex)
   Propionate (n-C3:0) [extracellular space] <-> Propionate (n-C3:0) [periplasm]
   Genes: WP_014216569.1 or WP_014222534.1

73. Putrescine transport via diffusion (extracellular to periplasm) (PTRCtex)
   Putrescine [extracellular space] <-> Putrescine [periplasm]

74. Pyruvate transport via diffusion (extracellular to periplasm) (PYRtex)
   Pyruvate [extracellular space] <-> Pyruvate [periplasm]
   Genes: WP_014216569.1 or WP_014222534.1

75. Raffinose transport transport via diffusion extracellular to periplasm (RAFFtex)
   Raffinose [extracellular space] <-> Raffinose [periplasm]
   Genes: WP_014219885.1

76. L-rhamnose transport via diffusion (extracellular to periplasm) (RMNtex)
   L-Rhamnose [extracellular space] <-> L-Rhamnose [periplasm]

77. Shikimate transport via diffusion (extracellular to periplasm) (SKMtex)
   Shikimate [extracellular space] <-> Shikimate [periplasm]

78. Sulfite transport via diffusion (extracellular to periplasm) (SO3tex)
   Sulfite [extracellular space] <-> Sulfite [periplasm]
   Genes: WP_014216569.1 or WP_014222534.1

79. Sulfate transport via diffusion (extracellular to periplasm) (SO4tex)
   Sulfate [extracellular space] <-> Sulfate [periplasm]
   Genes: WP_014216569.1 or WP_014222534.1

80. Succinate transport via diffusion (extracellular to periplasm) (SUCCtex)
   Succinate [extracellular space] <-> Succinate [periplasm]

81. D-tartrate transport via diffusion (extracellular to periplasm) (TARTRDtex)
   D-tartrate [extracellular space] <-> D-tartrate [periplasm]

82. Trehalose transport via diffusion (extracellular to periplasm) (TREtex)
   Trehalose [extracellular space] <-> Trehalose [periplasm]

83. Thiosulfate transport via diffusion (extracellular to periplasm) (TSULtex)
   Thiosulfate [extracellular space] <-> Thiosulfate [periplasm]
   Genes: WP_014216569.1 or WP_014222534.1

84. D-xylose transport via diffusion (extracellular to periplasm) (XYLtex)
   D-Xylose [extracellular space] <-> D-Xylose [periplasm]

85. Zinc (Zn+2) transport via diffusion (extracellular to periplasm) (Zn2tex)
   Zinc [extracellular space] <-> Zinc [periplasm]
   Genes: WP_014216569.1 or WP_014222534.1

Genes: WP_014219885.1, WP_014216569.1, WP_014222534.1, WP_014217773.1, WP_014219037.1